Pathway: Vitamin B6 metabolism - Neisseria cinerea
KEGG pathway ncz00750
Organism: Neisseria cinerea (Prokaryotes > Bacteria > Betaproteobacteria > Neisseria)
Projected from a reference pathway through KEGG orthologs, so not all of it need apply to this organism.
Class: Metabolism > Metabolism of cofactors and vitamins

Pyridoxal phosphate biosynthesis, erythrose-4P => pyridoxal-P (module M00124, partly present)
1. D-Erythrose 4-phosphate <=> 4-Phospho-D-erythronate. Reaction R01825. No gene is listed for this step.
2. 4-Phospho-D-erythronate <=> 2-Oxo-3-hydroxy-4-phosphobutanoate. Reaction R04210. No gene is listed for this step.
3. 2-Oxo-3-hydroxy-4-phosphobutanoate <=> O-Phospho-4-hydroxy-L-threonine. O-Phospho-4-hydroxy-L-threonine + 2-Oxoglutarate <=> 2-Oxo-3-hydroxy-4-phosphobutanoate + L-Glutamate (R05085, EC 2.6.1.52). Catalysed by phosphoserine aminotransferase: serC (NCTC10294_01103).
4. O-Phospho-4-hydroxy-L-threonine => 2-Amino-3-oxo-4-phosphonooxybutyrate. O-Phospho-4-hydroxy-L-threonine + NAD+ <=> 2-Amino-3-oxo-4-phosphonooxybutyrate + NADH + H+ (R05681, EC 1.1.1.262). Catalysed by 4-hydroxythreonine-4-phosphate dehydrogenase: pdxA (NCTC10294_01714).
5. 2-Amino-3-oxo-4-phosphonooxybutyrate => 3-Amino-2-oxopropyl phosphate. 2-Amino-3-oxo-4-phosphonooxybutyrate <=> 3-Amino-2-oxopropyl phosphate + CO2 (R07406, EC 1.1.1.262). Catalysed by 4-hydroxythreonine-4-phosphate dehydrogenase: pdxA.
6. 3-Amino-2-oxopropyl phosphate => Pyridoxine phosphate. 3-Amino-2-oxopropyl phosphate + 1-Deoxy-D-xylulose 5-phosphate <=> Pyridoxine phosphate + Orthophosphate + 2 H2O (R05838, EC 2.6.99.2). Catalysed by pyridoxine 5-phosphate synthase: pdxJ (NCTC10294_01249).
7. Pyridoxine phosphate => Pyridoxal phosphate. Pyridoxine phosphate + Oxygen <=> Hydrogen peroxide + Pyridoxal phosphate (R00278, EC 1.4.3.5). Catalysed by pyridoxamine 5'-phosphate oxidase: pdxH (NCTC10294_00594).

Further reactions
* O-Phospho-4-hydroxy-L-threonine => 4-Hydroxy-L-threonine. O-Phospho-4-hydroxy-L-threonine + H2O <=> 4-Hydroxy-L-threonine + Orthophosphate (R05086, EC 4.2.3.1). Catalysed by threonine synthase: thrC (NCTC10294_00679).
* Pyridoxine <=> Pyridoxal. Pyridoxine + Oxygen <=> Pyridoxal + Hydrogen peroxide (R01711, EC 1.4.3.5). Catalysed by pyridoxamine 5'-phosphate oxidase: pdxH.
* Pyridoxamine phosphate => Pyridoxal phosphate. Pyridoxamine phosphate + H2O + Oxygen <=> Pyridoxal phosphate + Ammonia + Hydrogen peroxide (R00277, EC 1.4.3.5). Catalysed by pyridoxamine 5'-phosphate oxidase: pdxH.
* Pyridoxamine <=> Pyridoxal. Pyridoxamine + H2O + Oxygen <=> Pyridoxal + Ammonia + Hydrogen peroxide (R01710, EC 1.4.3.5). Catalysed by pyridoxamine 5'-phosphate oxidase: pdxH.
